Organism: Carica papaya
Source: MapMan bin assignment (PLAZA 5.0)

Genes assigned to this bin (1):
- Cpa.g.sc1.262

MapMan bin: Lipid metabolism > glycerolipid biosynthesis > phosphatidylcholine > aminoalcohol phosphotransferase
Identifier: 5.2.5.4
Parent bin: Lipid metabolism > glycerolipid biosynthesis > phosphatidylcholine
